Xylan Metabolism in Oerskovia turbata NRRL B 8019
Subsystem of EMBL GEMs Oerskovia turbata NRRL B 8019, a genome-scale metabolic model of Oerskovia turbata NRRL B 8019. It holds 4 reactions and 2 genes.
The model file names no subsystems; reactions are grouped by the subsystem or pathway that their identifiers have in BiGG, VMH, KEGG or MetaCyc, so a group may be only a fragment of its pathway.

1. Alpha-glucuronidase, de-branching xylan
   H2O + Xylan (4 backbone units, 1 glcur side chain) <-> D-Glucuronate + Xylotetraose  (cytosol)

2. Exo-xylosidase
   3 H2O + Xylotetraose <-> 4 D-Xylose  (cytosol)
   Genes: WP_030152420.1 or WP_036571245.1

3. Exo-xylosidase
   2 H2O + Xylotriose <-> 3 D-Xylose  (cytosol)
   Genes: WP_030152420.1 or WP_036571245.1

4. Exo-xylosidase
   H2O + Xylobiose <-> 2 D-Xylose  (cytosol)
   Genes: WP_030152420.1 or WP_036571245.1